Cobalamin transport and metabolism - Natronomonas salina
KEGG pathway nsal04980
Organism: Natronomonas salina (Prokaryotes > Archaea > Methanobacteriota > Natronomonas)
The steps and any description are KEGG's general ones. This genome's genes are matched to them by orthology.
Class: Organismal Systems > Digestive system

Interactions and regulation (reference wiring, genes placed by orthology)
- HWV07_19105 [MMAB] activates Cob(II)alamin by binding.
- Cobamide coenzyme binds meaB.

Genes
- HWV07_19105: cob(I)yrinic acid a,c-diamide adenosyltransferase [K00798; EC 2.5.1.17]
- meaB (HWV07_04405): methylmalonyl Co-A mutase-associated GTPase MeaB [K07588; EC 3.6.5.-]
